Organism: Roseivirga pacifica. Proteins placed by automatic annotation (unreviewed entries).

Sub-pathway: FMN from riboflavin (ATP route)
Step 1 of 1: riboflavin kinase (EC 2.7.1.26); FAD synthase (EC 2.7.7.2). Genes: SAMN05216290_2441 (A0A1I0QLR0)
  riboflavin + ATP = FMN + ADP + H(+) [RHEA:14357]
  FMN + ATP + H(+) = FAD + diphosphate [RHEA:17237]

Pathway: FMN biosynthesis (cofactor biosynthesis) in Roseivirga pacifica.
